A KEGG organism pathway
Organism: Spirosoma pollinicola (Prokaryotes > Bacteria > Bacteroidota > Spirosoma)
Derived from the reference map by orthology, which does not show that the pathway is active here.

[Reactions]
* 5-Oxopentanoate <=> Glutarate. 5-Oxopentanoate + NAD+ + H2O <=> Glutarate + NADH + H+ (R02401, EC 1.2.1.20). Catalysed by succinate-semialdehyde dehydrogenase / glutarate-semialdehyde dehydrogenase: CWM47_05210.
* (S)-2-Hydroxyglutarate => 2-Oxoglutarate. (S)-2-Hydroxyglutarate + Quinone <=> 2-Oxoglutarate + Hydroquinone (R12217, EC 1.1.5.13). Catalysed by (S)-2-hydroxyglutarate dehydrogenase: CWM47_10675.
* Glutaryl-CoA => Crotonoyl-CoA. Glutaryl-CoA + Electron-transferring flavoprotein <=> Crotonoyl-CoA + Reduced electron-transferring flavoprotein + CO2 (R02488, EC 1.3.8.6). Catalysed by glutaryl-CoA dehydrogenase: CWM47_30260.
* Crotonoyl-CoA => (S)-3-Hydroxybutanoyl-CoA. (S)-3-Hydroxybutanoyl-CoA <=> Crotonoyl-CoA + H2O (R03026, EC 4.2.1.17). Catalysed by 3-hydroxyacyl-CoA dehydrogenase / enoyl-CoA hydratase / 3-hydroxybutyryl-CoA epimerase: CWM47_26760.
* (S)-3-Hydroxybutanoyl-CoA <=> Acetoacetyl-CoA. (S)-3-Hydroxybutanoyl-CoA + NAD+ <=> Acetoacetyl-CoA + NADH + H+ (R01975, EC 1.1.1.35). Catalysed by 3-hydroxyacyl-CoA dehydrogenase / enoyl-CoA hydratase / 3-hydroxybutyryl-CoA epimerase: CWM47_26760.
* Acetoacetyl-CoA => Acetyl-CoA. 2 Acetyl-CoA <=> CoA + Acetoacetyl-CoA (R00238, EC 2.3.1.9). Catalysed by acetyl-CoA C-acetyltransferase: CWM47_00030, CWM47_26765.
* L-2-Aminoadipate 6-semialdehyde <=> L-2-Aminoadipate (R13037). Catalysed by L-aminoadipate-semialdehyde dehydrogenase: CWM47_17870.
* [Dihydrolipoyllysine-residue succinyltransferase] S-glutaryldihydrolipoyllysine => Glutaryl-CoA. Glutaryl-CoA + Enzyme N6-(dihydrolipoyl)lysine <=> CoA + [Dihydrolipoyllysine-residue succinyltransferase] S-glutaryldihydrolipoyllysine (R02571, EC 2.3.1.61). Catalysed by 2-oxoglutarate dehydrogenase E2 component (dihydrolipoamide succinyltransferase): CWM47_07330, CWM47_11800.
* Enzyme N6-(dihydrolipoyl)lysine => Enzyme N6-(lipoyl)lysine. Enzyme N6-(dihydrolipoyl)lysine + NAD+ <=> Enzyme N6-(lipoyl)lysine + NADH + H+ (R07618, EC 1.8.1.4). Catalysed by dihydrolipoyl dehydrogenase: lpdA (CWM47_15635), lpdA (CWM47_27155).
* 4-Trimethylammoniobutanal => 4-Trimethylammoniobutanoate. 4-Trimethylammoniobutanal + NAD+ + H2O <=> 4-Trimethylammoniobutanoate + NADH + H+ (R03283, EC 1.2.1.3). Catalysed by aldehyde dehydrogenase (NAD+): CWM47_14060.

Name of this pathway: Lysine degradation - Spirosoma pollinicola
KEGG pathway spir00310
Class: Metabolism > Amino acid metabolism
